Organism: Trifolium pratense
Source: MapMan bin assignment (PLAZA 5.0)

Genes assigned to this bin (1):
- TPR.G25243

MapMan bin: Protein biosynthesis > ribosome biogenesis > large ribosomal subunit (LSU) > LSU processome > pre-60S ribosomal subunit nuclear assembly > ARPF2-ARRS1 assembly complex > component ARRS1
Identifier: 17.1.2.2.1.11.2
Parent bin: Protein biosynthesis > ribosome biogenesis > large ribosomal subunit (LSU) > LSU processome > pre-60S ribosomal subunit nuclear assembly > ARPF2-ARRS1 assembly complex
